A KEGG organism pathway
Organism: Candidatus Rickettsiella viridis (Prokaryotes > Bacteria > other Gammaproteobacteria > Rickettsiella)
Genes are placed on KEGG's reference pathway by orthology. The organism may not use every step.

## Reaction sequence 1
1. IMP => Xanthosine 5'-phosphate. IMP + NAD+ + H2O <=> Xanthosine 5'-phosphate + NADH + H+ (R01130, EC 1.1.1.205). Catalysed by IMP dehydrogenase: guaB (RVIR1_01990).
2. Xanthosine 5'-phosphate => GMP. ATP + Xanthosine 5'-phosphate + Ammonia <=> AMP + Diphosphate + GMP (R01230, EC 6.3.5.2). Catalysed by GMP synthase (glutamine-hydrolysing): guaA (RVIR1_01980). Alternatively: ATP + Xanthosine 5'-phosphate + L-Glutamine + H2O <=> AMP + Diphosphate + GMP + L-Glutamate (R01231, EC 6.3.5.2). Catalysed by GMP synthase (glutamine-hydrolysing): guaA.
3. GMP <=> GDP. ATP + GMP <=> ADP + GDP (R00332, EC 2.7.4.8). Catalysed by guanylate kinase: gmk (RVIR1_13020).
4. GDP <=> GTP. ATP + GDP <=> ADP + GTP (R00330, EC 2.7.4.6). Catalysed by nucleoside-diphosphate kinase: ndk (RVIR1_02010).

## Reaction sequence 2
1. IMP => N6-(1,2-Dicarboxyethyl)-AMP. GTP + IMP + L-Aspartate <=> GDP + Orthophosphate + N6-(1,2-Dicarboxyethyl)-AMP (R01135, EC 6.3.4.4). Catalysed by adenylosuccinate synthase: purA (RVIR1_05470).
2. N6-(1,2-Dicarboxyethyl)-AMP => AMP. N6-(1,2-Dicarboxyethyl)-AMP <=> Fumarate + AMP (R01083, EC 4.3.2.2). Catalysed by adenylosuccinate lyase: purB (RVIR1_14260).
3. AMP <=> ADP. ATP + AMP <=> 2 ADP (R00127, EC 2.7.4.3). Catalysed by adenylate kinase: adk (RVIR1_12330).
4. ADP <=> ATP. ATP + NDP <=> ADP + Nucleoside triphosphate (R00331, EC 2.7.4.6). Catalysed by nucleoside-diphosphate kinase: ndk.

## Reaction sequence 3
1. ADP => dADP. dADP + Thioredoxin disulfide + H2O <=> Thioredoxin + ADP (R02017, EC 1.17.4.1). Catalysed by ribonucleoside-diphosphate reductase alpha chain: nrdA (RVIR1_03810); ribonucleoside-diphosphate reductase beta chain: nrdB (RVIR1_03800).
2. dADP <=> dATP. ATP + dADP <=> ADP + dATP (R01137, EC 2.7.4.6). Catalysed by nucleoside-diphosphate kinase: ndk.
3. New starting compound: GDP => dGDP. dGDP + Thioredoxin disulfide + H2O <=> GDP + Thioredoxin (R02019, EC 1.17.4.1). Catalysed by ribonucleoside-diphosphate reductase alpha chain: nrdA; ribonucleoside-diphosphate reductase beta chain: nrdB.
4. dGDP <=> dGTP. ATP + dGDP <=> ADP + dGTP (R01857, EC 2.7.4.6). Catalysed by nucleoside-diphosphate kinase: ndk.
5. New starting compound: CDP => dCDP. dCDP + Thioredoxin disulfide + H2O <=> Thioredoxin + CDP (R02024, EC 1.17.4.1). Catalysed by ribonucleoside-diphosphate reductase alpha chain: nrdA; ribonucleoside-diphosphate reductase beta chain: nrdB.
6. dCDP => dCTP. ATP + dCDP <=> ADP + dCTP (R02326, EC 2.7.4.6). Catalysed by nucleoside-diphosphate kinase: ndk.
7. New starting compound: UDP => dUDP. dUDP + Thioredoxin disulfide + H2O <=> Thioredoxin + UDP (R02018, EC 1.17.4.1). Catalysed by ribonucleoside-diphosphate reductase alpha chain: nrdA; ribonucleoside-diphosphate reductase beta chain: nrdB.
8. dUDP => dUTP. ATP + dUDP <=> ADP + dUTP (R02331, EC 2.7.4.6). Catalysed by nucleoside-diphosphate kinase: ndk.

## Reaction sequence 4 (genes listed for only part of it)
1. AMP => IMP. Reaction R00181. No gene is listed for this step.
2. IMP => Inosine. IMP + H2O <=> Inosine + Orthophosphate (R01126, EC 3.1.3.5). Catalysed by 5'/3'-nucleotidase: surE (RVIR1_14690).
3. From the substrate of step 1: AMP => Adenosine. AMP + H2O <=> Adenosine + Orthophosphate (R00183, EC 3.1.3.5). Catalysed by 5'/3'-nucleotidase: surE.
4. Adenosine => Inosine. Adenosine + H2O <=> Inosine + Ammonia (R01560, EC 3.5.4.4). Catalysed by adenosine deaminase: add (RVIR1_07600); purine-nucleoside/S-methyl-5'-thioadenosine phosphorylase / adenosine deaminase: yfhQ (RVIR1_12130).
5. Inosine <=> Hypoxanthine. Inosine + Orthophosphate <=> Hypoxanthine + alpha-D-Ribose 1-phosphate (R01863, EC 2.4.2.1). Catalysed by purine-nucleoside phosphorylase: xapA (RVIR1_03940); purine-nucleoside/S-methyl-5'-thioadenosine phosphorylase / adenosine deaminase: yfhQ.
6. Hypoxanthine => Xanthine. Reaction R01768 or R01769. No gene is listed for this step.
7. Xanthine => Urate. Reaction R02103 or R02107. No gene is listed for this step.

## Reaction sequence 5 (genes listed for only part of it)
1. GMP => Guanosine. GMP + H2O <=> Guanosine + Orthophosphate (R01227, EC 3.1.3.5). Catalysed by 5'/3'-nucleotidase: surE.
2. Guanosine <=> Guanine. Guanosine + Orthophosphate <=> Guanine + alpha-D-Ribose 1-phosphate (R02147, EC 2.4.2.1). Catalysed by purine-nucleoside phosphorylase: xapA; purine-nucleoside/S-methyl-5'-thioadenosine phosphorylase / adenosine deaminase: yfhQ.
3. Guanine => Xanthine. Reaction R01676. No gene is listed for this step.
4. Xanthine => Urate. Reaction R02103 or R02107. No gene is listed for this step.

## Further reactions
* 1-(5'-Phosphoribosyl)-5-amino-4-(N-succinocarboxamide)-imidazole <=> 1-(5'-Phosphoribosyl)-5-amino-4-imidazolecarboxamide. 1-(5'-Phosphoribosyl)-5-amino-4-(N-succinocarboxamide)-imidazole <=> Fumarate + 1-(5'-Phosphoribosyl)-5-amino-4-imidazolecarboxamide (R04559, EC 4.3.2.2). Catalysed by adenylosuccinate lyase: purB.
* D-Ribose 5-phosphate => 5-Phospho-alpha-D-ribose 1-diphosphate. ATP + D-Ribose 5-phosphate <=> AMP + 5-Phospho-alpha-D-ribose 1-diphosphate (R01049, EC 2.7.6.1). Catalysed by ribose-phosphate pyrophosphokinase: prs (RVIR1_06950).
* Hypoxanthine => IMP. IMP + Diphosphate <=> Hypoxanthine + 5-Phospho-alpha-D-ribose 1-diphosphate (R01132, EC 2.4.2.8). Catalysed by hypoxanthine phosphoribosyltransferase: ppt (RVIR1_12870).
* Adenine <=> Deoxyadenosine. Deoxyadenosine + Orthophosphate <=> Adenine + 2-Deoxy-D-ribose 1-phosphate (R02557, EC 2.4.2.1). Catalysed by purine-nucleoside phosphorylase: xapA.
* dAMP <=> dADP. ATP + dAMP <=> ADP + dADP (R01547, EC 2.7.4.3). Catalysed by adenylate kinase: adk.
* dAMP <=> Deoxyadenosine. dAMP + H2O <=> Deoxyadenosine + Orthophosphate (R02088, EC 3.1.3.5). Catalysed by 5'/3'-nucleotidase: surE.
* Deoxyadenosine => Deoxyinosine. Deoxyadenosine + H2O <=> Deoxyinosine + Ammonia (R02556, EC 3.5.4.4). Catalysed by adenosine deaminase: add.
* Deoxyinosine <=> Hypoxanthine. Deoxyinosine + Orthophosphate <=> Hypoxanthine + 2-Deoxy-D-ribose 1-phosphate (R02748, EC 2.4.2.1). Catalysed by purine-nucleoside phosphorylase: xapA.
* Adenosine <=> Adenine. Adenosine + Orthophosphate <=> Adenine + alpha-D-Ribose 1-phosphate (R01561, EC 2.4.2.1). Catalysed by purine-nucleoside phosphorylase: xapA; purine-nucleoside/S-methyl-5'-thioadenosine phosphorylase / adenosine deaminase: yfhQ.
* Xanthine => Xanthosine 5'-phosphate. Xanthosine 5'-phosphate + Diphosphate <=> Xanthine + 5-Phospho-alpha-D-ribose 1-diphosphate (R02142, EC 2.4.2.8). Catalysed by hypoxanthine phosphoribosyltransferase: ppt.
* Xanthosine 5'-phosphate => Xanthosine. Xanthosine 5'-phosphate + H2O <=> Xanthosine + Orthophosphate (R02719, EC 3.1.3.5). Catalysed by 5'/3'-nucleotidase: surE.
* Xanthosine <=> Xanthine. Xanthosine + Orthophosphate <=> Xanthine + alpha-D-Ribose 1-phosphate (R02297, EC 2.4.2.1). Catalysed by purine-nucleoside phosphorylase: xapA.
* P1,P4-Bis(5'-adenosyl)tetraphosphate => ADP. P1,P4-Bis(5'-adenosyl)tetraphosphate + H2O <=> 2 ADP (R00125, EC 3.6.1.41). Catalysed by bis(5'-nucleosyl)-tetraphosphatase (symmetrical): apaH (RVIR1_14770).
* GMP => IMP. IMP + Ammonia + NADP+ <=> GMP + NADPH + H+ (R01134, EC 1.7.1.7). Catalysed by GMP reductase: guaC (RVIR1_05540).
* Guanine => GMP. GMP + Diphosphate <=> Guanine + 5-Phospho-alpha-D-ribose 1-diphosphate (R01229, EC 2.4.2.8). Catalysed by hypoxanthine phosphoribosyltransferase: ppt.
* dGTP => dGMP. dGTP + H2O <=> dGMP + Diphosphate (R01855, EC 3.6.1.-). Catalysed by XTP/dITP diphosphohydrolase: RVIR1_04010.
* dGMP <=> Deoxyguanosine. dGMP + H2O <=> Deoxyguanosine + Orthophosphate (R01968, EC 3.1.3.5). Catalysed by 5'/3'-nucleotidase: surE.
* dGMP <=> dGDP. ATP + dGMP <=> ADP + dGDP (R02090, EC 2.7.4.8). Catalysed by guanylate kinase: gmk.
* N6-Succino-2-amino-2'-deoxyadenylate => dZMP. N6-Succino-2-amino-2'-deoxyadenylate <=> dZMP + Fumarate (R12851, EC 4.3.2.2). Catalysed by adenylosuccinate lyase: purB.
* dZMP => dZDP. dZMP + ATP <=> dZDP + ADP (R12852, EC 2.7.4.8). Catalysed by guanylate kinase: gmk.
* dZDP => dZTP. dZDP + ATP <=> dZTP + ADP (R12853, EC 2.7.4.6). Catalysed by nucleoside-diphosphate kinase: ndk.
* Deoxyguanosine <=> Guanine. Deoxyguanosine + Orthophosphate <=> Guanine + 2-Deoxy-D-ribose 1-phosphate (R01969, EC 2.4.2.1). Catalysed by purine-nucleoside phosphorylase: xapA.
* GTP => Guanosine 3'-diphosphate 5'-triphosphate. ATP + GTP <=> AMP + Guanosine 3'-diphosphate 5'-triphosphate (R00429, EC 2.7.6.5). Catalysed by GTP pyrophosphokinase: relA (RVIR1_12370); GTP diphosphokinase / guanosine-3',5'-bis(diphosphate) 3'-diphosphatase: spoT (RVIR1_13580).
* Guanosine 3',5'-bis(diphosphate) <=> GDP. Guanosine 3',5'-bis(diphosphate) + H2O <=> GDP + Diphosphate (R00336, EC 3.1.7.2). Catalysed by GTP diphosphokinase / guanosine-3',5'-bis(diphosphate) 3'-diphosphatase: spoT.
* IDP <=> ITP. ATP + IDP <=> ADP + ITP (R00722, EC 2.7.4.6). Catalysed by nucleoside-diphosphate kinase: ndk.
* ITP => IMP. ITP + H2O <=> IMP + Diphosphate (R00720, EC 3.6.1.66). Catalysed by XTP/dITP diphosphohydrolase: RVIR1_04010.
* ADP-ribose => D-Ribose 5-phosphate. ADP-ribose + H2O <=> AMP + D-Ribose 5-phosphate (R01054, EC 3.6.1.13, 3.6.1.-). Catalysed by ADP-ribose diphosphatase: nudF (RVIR1_00860).
* alpha-D-Ribose 1-phosphate <=> D-Ribose 5-phosphate (R01057, EC 5.4.2.2). Catalysed by phosphomannomutase / phosphoglucomutase: algC (RVIR1_03820).
* XTP => Xanthosine 5'-phosphate. XTP + H2O <=> Xanthosine 5'-phosphate + Diphosphate (R02720, EC 3.6.1.66). Catalysed by XTP/dITP diphosphohydrolase: RVIR1_04010.
* dIDP <=> dITP. ATP + dIDP <=> ADP + dITP (R03530, EC 2.7.4.6). Catalysed by nucleoside-diphosphate kinase: ndk.
* dITP => 2'-Deoxyinosine 5'-phosphate. dITP + H2O <=> 2'-Deoxyinosine 5'-phosphate + Diphosphate (R03531, EC 3.6.1.66). Catalysed by XTP/dITP diphosphohydrolase: RVIR1_04010.
* 3'-AMP => Adenosine. 3'-AMP + H2O <=> Adenosine + Orthophosphate (R01562, EC 3.1.3.6). Catalysed by 5'/3'-nucleotidase: surE.
* Guanosine 3'-phosphate => Guanosine. Guanosine 3'-phosphate + H2O <=> Guanosine + Orthophosphate (R02148, EC 3.1.3.6). Catalysed by 5'/3'-nucleotidase: surE.

The pathway described above: Purine metabolism - Candidatus Rickettsiella viridis
KEGG pathway rvi00230
Class: Metabolism > Nucleotide metabolism

## Modules complete in this genome
* Adenine ribonucleotide biosynthesis, IMP => ADP,ATP (M00049)
* Guanine ribonucleotide biosynthesis, IMP => GDP,GTP (M00050)
* Deoxyribonucleotide biosynthesis, ADP/GDP/CDP/UDP => dATP/dGTP/dCTP/dUTP (M00053)
* PRPP biosynthesis, ribose-5P => PRPP (M00005)
